# RNA biosynthesis > RNA polymerase II-dependent transcription > transcription co-activation > SAGA complex > HAT histone acetyltransferase module > component ADA2

Organism: Tarenaya hassleriana
Source: MapMan bin assignment (PLAZA 5.0)

Genes assigned to this bin (2):
- THA.LOC104814482
- THA.LOC104822433

Identifier: 15.3.4.3.1.2
Parent bin: RNA biosynthesis > RNA polymerase II-dependent transcription > transcription co-activation > SAGA complex > HAT histone acetyltransferase module
